Purine metabolism - Macrococcus equipercicus
KEGG pathway mequ00230
Organism: Macrococcus equipercicus (Prokaryotes > Bacteria > Bacilli > Macrococcus)
Derived from the reference map by orthology, which does not show that the pathway is active here.
Only part of this genome's gene assignments is listed here.
Class: Metabolism > Nucleotide metabolism

De novo purine biosynthesis, PRPP + glutamine => IMP (module M00048, complete in this genome)
1. 5-Phospho-alpha-D-ribose 1-diphosphate + L-Glutamine => 5-Phosphoribosylamine. 5-Phosphoribosylamine + Diphosphate + L-Glutamate <=> L-Glutamine + 5-Phospho-alpha-D-ribose 1-diphosphate + H2O (R01072, EC 2.4.2.14). Catalysed by amidophosphoribosyltransferase: KFV11_03880.
2. 5-Phosphoribosylamine => 5'-Phosphoribosylglycinamide. ATP + 5-Phosphoribosylamine + Glycine <=> ADP + Orthophosphate + 5'-Phosphoribosylglycinamide (R04144, EC 6.3.4.13). Catalysed by phosphoribosylamine---glycine ligase: KFV11_03900.
3. 5'-Phosphoribosylglycinamide => 5'-Phosphoribosyl-N-formylglycinamide. 10-Formyltetrahydrofolate + 5'-Phosphoribosylglycinamide <=> Tetrahydrofolate + 5'-Phosphoribosyl-N-formylglycinamide (R04325, EC 2.1.2.2). Catalysed by phosphoribosylglycinamide formyltransferase 1: purN (KFV11_03890).
4. 5'-Phosphoribosyl-N-formylglycinamide => 2-(Formamido)-N1-(5'-phosphoribosyl)acetamidine. ATP + 5'-Phosphoribosyl-N-formylglycinamide + L-Glutamine + H2O <=> ADP + Orthophosphate + 2-(Formamido)-N1-(5'-phosphoribosyl)acetamidine + L-Glutamate (R04463, EC 6.3.5.3). Catalysed by phosphoribosylformylglycinamidine synthase subunit PurS: purS (KFV11_03865); phosphoribosylformylglycinamidine synthase subunit PurQ / glutaminase: purQ (KFV11_03870); phosphoribosylformylglycinamidine synthase subunit PurL: purL (KFV11_03875).
5. 2-(Formamido)-N1-(5'-phosphoribosyl)acetamidine => Aminoimidazole ribotide. ATP + 2-(Formamido)-N1-(5'-phosphoribosyl)acetamidine <=> ADP + Orthophosphate + Aminoimidazole ribotide (R04208, EC 6.3.3.1). Catalysed by phosphoribosylformylglycinamidine cyclo-ligase: KFV11_03885.
6. Aminoimidazole ribotide => 5-Carboxyamino-1-(5-phospho-D-ribosyl)imidazole. ATP + Aminoimidazole ribotide + HCO3- <=> ADP + Orthophosphate + 5-Carboxyamino-1-(5-phospho-D-ribosyl)imidazole (R07404, EC 6.3.4.18). Catalysed by 5-(carboxyamino)imidazole ribonucleotide synthase: purK (KFV11_03855).
7. 5-Carboxyamino-1-(5-phospho-D-ribosyl)imidazole <=> 1-(5-Phospho-D-ribosyl)-5-amino-4-imidazolecarboxylate (R07405, EC 5.4.99.18). Catalysed by 5-(carboxyamino)imidazole ribonucleotide mutase: purE (KFV11_03850).
8. 1-(5-Phospho-D-ribosyl)-5-amino-4-imidazolecarboxylate <=> 1-(5'-Phosphoribosyl)-5-amino-4-(N-succinocarboxamide)-imidazole. ATP + 1-(5-Phospho-D-ribosyl)-5-amino-4-imidazolecarboxylate + L-Aspartate <=> ADP + Orthophosphate + 1-(5'-Phosphoribosyl)-5-amino-4-(N-succinocarboxamide)-imidazole (R04591, EC 6.3.2.6). Catalysed by phosphoribosylaminoimidazole-succinocarboxamide synthase: KFV11_03860.
9. 1-(5'-Phosphoribosyl)-5-amino-4-(N-succinocarboxamide)-imidazole <=> 1-(5'-Phosphoribosyl)-5-amino-4-imidazolecarboxamide. 1-(5'-Phosphoribosyl)-5-amino-4-(N-succinocarboxamide)-imidazole <=> Fumarate + 1-(5'-Phosphoribosyl)-5-amino-4-imidazolecarboxamide (R04559, EC 4.3.2.2). Catalysed by adenylosuccinate lyase: purB (KFV11_09360).
10. 1-(5'-Phosphoribosyl)-5-amino-4-imidazolecarboxamide => 1-(5'-Phosphoribosyl)-5-formamido-4-imidazolecarboxamide. 10-Formyltetrahydrofolate + 1-(5'-Phosphoribosyl)-5-amino-4-imidazolecarboxamide <=> Tetrahydrofolate + 1-(5'-Phosphoribosyl)-5-formamido-4-imidazolecarboxamide (R04560, EC 2.1.2.3). Catalysed by phosphoribosylaminoimidazolecarboxamide formyltransferase / IMP cyclohydrolase: purH (KFV11_03895).
11. 1-(5'-Phosphoribosyl)-5-formamido-4-imidazolecarboxamide <=> IMP. IMP + H2O <=> 1-(5'-Phosphoribosyl)-5-formamido-4-imidazolecarboxamide (R01127, EC 3.5.4.10). Catalysed by phosphoribosylaminoimidazolecarboxamide formyltransferase / IMP cyclohydrolase: purH.

Guanine ribonucleotide biosynthesis, IMP => GDP,GTP (module M00050, complete in this genome)
1. IMP => Xanthosine 5'-phosphate. IMP + NAD+ + H2O <=> Xanthosine 5'-phosphate + NADH + H+ (R01130, EC 1.1.1.205). Catalysed by IMP dehydrogenase: guaB (KFV11_11325).
2. Xanthosine 5'-phosphate => GMP. ATP + Xanthosine 5'-phosphate + Ammonia <=> AMP + Diphosphate + GMP (R01230, EC 6.3.5.2). Catalysed by GMP synthase (glutamine-hydrolysing): guaA (KFV11_11320). Alternatively: ATP + Xanthosine 5'-phosphate + L-Glutamine + H2O <=> AMP + Diphosphate + GMP + L-Glutamate (R01231, EC 6.3.5.2). Catalysed by GMP synthase (glutamine-hydrolysing): guaA.
3. GMP <=> GDP. ATP + GMP <=> ADP + GDP (R00332, EC 2.7.4.8). Catalysed by guanylate kinase: gmk (KFV11_04400).
4. GDP <=> GTP. ATP + GDP <=> ADP + GTP (R00330, EC 2.7.4.6). Catalysed by nucleoside-diphosphate kinase: ndk (KFV11_06165).

Adenine ribonucleotide biosynthesis, IMP => ADP,ATP (module M00049, complete in this genome)
1. IMP => N6-(1,2-Dicarboxyethyl)-AMP. GTP + IMP + L-Aspartate <=> GDP + Orthophosphate + N6-(1,2-Dicarboxyethyl)-AMP (R01135, EC 6.3.4.4). Catalysed by adenylosuccinate synthase: KFV11_00090.
2. N6-(1,2-Dicarboxyethyl)-AMP => AMP. N6-(1,2-Dicarboxyethyl)-AMP <=> Fumarate + AMP (R01083, EC 4.3.2.2). Catalysed by adenylosuccinate lyase: purB.
3. AMP <=> ADP. ATP + AMP <=> 2 ADP (R00127, EC 2.7.4.3). Catalysed by adenylate kinase: KFV11_01265.
4. ADP <=> ATP. ATP + NDP <=> ADP + Nucleoside triphosphate (R00331, EC 2.7.4.6). Catalysed by nucleoside-diphosphate kinase: ndk.

Deoxyribonucleotide biosynthesis, ADP/GDP/CDP/UDP => dATP/dGTP/dCTP/dUTP (module M00053, complete in this genome)
1. ADP => dADP. dADP + Thioredoxin disulfide + H2O <=> Thioredoxin + ADP (R02017, EC 1.17.4.1). Catalysed by ribonucleoside-diphosphate reductase alpha chain: nrdE (KFV11_02860); ribonucleoside-diphosphate reductase beta chain: nrdF (KFV11_02865).
2. dADP <=> dATP. ATP + dADP <=> ADP + dATP (R01137, EC 2.7.4.6). Catalysed by nucleoside-diphosphate kinase: ndk.
3. New starting compound: GDP => dGDP. dGDP + Thioredoxin disulfide + H2O <=> GDP + Thioredoxin (R02019, EC 1.17.4.1). Catalysed by ribonucleoside-diphosphate reductase alpha chain: nrdE; ribonucleoside-diphosphate reductase beta chain: nrdF.
4. dGDP <=> dGTP. ATP + dGDP <=> ADP + dGTP (R01857, EC 2.7.4.6). Catalysed by nucleoside-diphosphate kinase: ndk.
5. New starting compound: CDP => dCDP. dCDP + Thioredoxin disulfide + H2O <=> Thioredoxin + CDP (R02024, EC 1.17.4.1). Catalysed by ribonucleoside-diphosphate reductase alpha chain: nrdE; ribonucleoside-diphosphate reductase beta chain: nrdF.
6. dCDP => dCTP. ATP + dCDP <=> ADP + dCTP (R02326, EC 2.7.4.6). Catalysed by nucleoside-diphosphate kinase: ndk.
7. New starting compound: UDP => dUDP. dUDP + Thioredoxin disulfide + H2O <=> Thioredoxin + UDP (R02018, EC 1.17.4.1). Catalysed by ribonucleoside-diphosphate reductase alpha chain: nrdE; ribonucleoside-diphosphate reductase beta chain: nrdF.
8. dUDP => dUTP. ATP + dUDP <=> ADP + dUTP (R02331, EC 2.7.4.6). Catalysed by nucleoside-diphosphate kinase: ndk.

Further reactions
- Adenosine => Inosine. Adenosine + H2O <=> Inosine + Ammonia (R01560, EC 3.5.4.4). Catalysed by purine-nucleoside/S-methyl-5'-thioadenosine phosphorylase / adenosine deaminase: pgeF (KFV11_04260).
- Inosine <=> Hypoxanthine. Inosine + Orthophosphate <=> Hypoxanthine + alpha-D-Ribose 1-phosphate (R01863, EC 2.4.2.1). Catalysed by purine-nucleoside phosphorylase: deoD (KFV11_00800); purine-nucleoside/S-methyl-5'-thioadenosine phosphorylase / adenosine deaminase: pgeF.
- Guanosine <=> Guanine. Guanosine + Orthophosphate <=> Guanine + alpha-D-Ribose 1-phosphate (R02147, EC 2.4.2.1). Catalysed by purine-nucleoside phosphorylase: deoD; purine-nucleoside/S-methyl-5'-thioadenosine phosphorylase / adenosine deaminase: pgeF.
- D-Ribose 5-phosphate => 5-Phospho-alpha-D-ribose 1-diphosphate. ATP + D-Ribose 5-phosphate <=> AMP + 5-Phospho-alpha-D-ribose 1-diphosphate (R01049, EC 2.7.6.1). Catalysed by ribose-phosphate pyrophosphokinase: KFV11_11090.
- 1-(5'-Phosphoribosyl)-5-amino-4-imidazolecarboxamide <=> 5-Amino-4-imidazolecarboxyamide. 1-(5'-Phosphoribosyl)-5-amino-4-imidazolecarboxamide + Diphosphate <=> 5-Amino-4-imidazolecarboxyamide + 5-Phospho-alpha-D-ribose 1-diphosphate (R04378, EC 2.4.2.7). Catalysed by adenine phosphoribosyltransferase: KFV11_07165.
- Hypoxanthine => IMP. IMP + Diphosphate <=> Hypoxanthine + 5-Phospho-alpha-D-ribose 1-diphosphate (R01132, EC 2.4.2.8). Catalysed by hypoxanthine phosphoribosyltransferase: hpt (KFV11_11040).
- Adenine <=> Deoxyadenosine. Deoxyadenosine + Orthophosphate <=> Adenine + 2-Deoxy-D-ribose 1-phosphate (R02557, EC 2.4.2.1). Catalysed by purine-nucleoside phosphorylase: deoD.
- Deoxyadenosine => dAMP. ATP + Deoxyadenosine <=> ADP + dAMP (R02089, EC 2.7.1.76). Catalysed by deoxyadenosine/deoxycytidine kinase: KFV11_10645.
- dAMP <=> dADP. ATP + dAMP <=> ADP + dADP (R01547, EC 2.7.4.3). Catalysed by adenylate kinase: KFV11_01265.
- Deoxyinosine <=> Hypoxanthine. Deoxyinosine + Orthophosphate <=> Hypoxanthine + 2-Deoxy-D-ribose 1-phosphate (R02748, EC 2.4.2.1). Catalysed by purine-nucleoside phosphorylase: deoD.
- AMP <=> Adenine. AMP + Diphosphate <=> Adenine + 5-Phospho-alpha-D-ribose 1-diphosphate (R00190, EC 2.4.2.7). Catalysed by adenine phosphoribosyltransferase: KFV11_07165.
- Adenosine <=> Adenine. Adenosine + Orthophosphate <=> Adenine + alpha-D-Ribose 1-phosphate (R01561, EC 2.4.2.1). Catalysed by purine-nucleoside phosphorylase: deoD; purine-nucleoside/S-methyl-5'-thioadenosine phosphorylase / adenosine deaminase: pgeF.
- Xanthine => Xanthosine 5'-phosphate. Xanthosine 5'-phosphate + Diphosphate <=> Xanthine + 5-Phospho-alpha-D-ribose 1-diphosphate (R02142, EC 2.4.2.22, 2.4.2.8). Catalysed by hypoxanthine phosphoribosyltransferase: hpt; xanthine phosphoribosyltransferase: xpt (KFV11_11335).
- Xanthosine <=> Xanthine. Xanthosine + Orthophosphate <=> Xanthine + alpha-D-Ribose 1-phosphate (R02297, EC 2.4.2.1). Catalysed by purine-nucleoside phosphorylase: deoD.
- GMP => IMP. IMP + Ammonia + NADP+ <=> GMP + NADPH + H+ (R01134, EC 1.7.1.7). Catalysed by GMP reductase: guaC (KFV11_05500).
- Guanine => GMP. GMP + Diphosphate <=> Guanine + 5-Phospho-alpha-D-ribose 1-diphosphate (R01229, EC 2.4.2.22, 2.4.2.8). Catalysed by hypoxanthine phosphoribosyltransferase: hpt; xanthine phosphoribosyltransferase: xpt.
- dGTP => dGMP. dGTP + H2O <=> dGMP + Diphosphate (R01855, EC 3.6.1.-). Catalysed by XTP/dITP diphosphohydrolase: KFV11_07370.
- Deoxyguanosine <=> dGMP. ATP + Deoxyguanosine <=> ADP + dGMP (R01967, EC 2.7.1.113). Catalysed by deoxyguanosine kinase: KFV11_10640.
- dGMP <=> dGDP. ATP + dGMP <=> ADP + dGDP (R02090, EC 2.7.4.8). Catalysed by guanylate kinase: gmk.
- N6-Succino-2-amino-2'-deoxyadenylate => dZMP. N6-Succino-2-amino-2'-deoxyadenylate <=> dZMP + Fumarate (R12851, EC 4.3.2.2). Catalysed by adenylosuccinate lyase: purB.
- dZMP => dZDP. dZMP + ATP <=> dZDP + ADP (R12852, EC 2.7.4.8). Catalysed by guanylate kinase: gmk.
- dZDP => dZTP. dZDP + ATP <=> dZTP + ADP (R12853, EC 2.7.4.6). Catalysed by nucleoside-diphosphate kinase: ndk.
- Deoxyguanosine <=> Guanine. Deoxyguanosine + Orthophosphate <=> Guanine + 2-Deoxy-D-ribose 1-phosphate (R01969, EC 2.4.2.1). Catalysed by purine-nucleoside phosphorylase: deoD.
- GTP => Guanosine 3'-diphosphate 5'-triphosphate. ATP + GTP <=> AMP + Guanosine 3'-diphosphate 5'-triphosphate (R00429, EC 2.7.6.5). Catalysed by GTP diphosphokinase / guanosine-3',5'-bis(diphosphate) 3'-diphosphatase: KFV11_07160; GTP pyrophosphokinase: KFV11_03620.
- Guanosine 3'-diphosphate 5'-triphosphate <=> Guanosine 3',5'-bis(diphosphate). Guanosine 3'-diphosphate 5'-triphosphate + H2O <=> Guanosine 3',5'-bis(diphosphate) + Orthophosphate (R03409, EC 3.6.1.11, 3.6.1.40). Catalysed by exopolyphosphatase / guanosine-5'-triphosphate,3'-diphosphate pyrophosphatase: ppx (KFV11_08860).
- Guanosine 3',5'-bis(diphosphate) <=> GDP. Guanosine 3',5'-bis(diphosphate) + H2O <=> GDP + Diphosphate (R00336, EC 3.1.7.2). Catalysed by GTP diphosphokinase / guanosine-3',5'-bis(diphosphate) 3'-diphosphatase: KFV11_07160.
- IDP <=> ITP. ATP + IDP <=> ADP + ITP (R00722, EC 2.7.4.6). Catalysed by nucleoside-diphosphate kinase: ndk.
- ITP => IMP. ITP + H2O <=> IMP + Diphosphate (R00720, EC 3.6.1.66). Catalysed by XTP/dITP diphosphohydrolase: KFV11_07370.
- ADP-ribose => D-Ribose 5-phosphate. ADP-ribose + H2O <=> AMP + D-Ribose 5-phosphate (R01054, EC 3.6.1.13, 3.6.1.-). Catalysed by ADP-ribose diphosphatase: KFV11_06325.
- alpha-D-Ribose 1-phosphate <=> D-Ribose 5-phosphate (R01057, EC 5.4.2.2, 5.4.2.7). Catalysed by phosphoglucomutase: KFV11_04360; phosphopentomutase: deoB (KFV11_10210).
- XTP => Xanthosine 5'-phosphate. XTP + H2O <=> Xanthosine 5'-phosphate + Diphosphate (R02720, EC 3.6.1.66). Catalysed by XTP/dITP diphosphohydrolase: KFV11_07370.
- dIDP <=> dITP. ATP + dIDP <=> ADP + dITP (R03530, EC 2.7.4.6). Catalysed by nucleoside-diphosphate kinase: ndk.
- dITP => 2'-Deoxyinosine 5'-phosphate. dITP + H2O <=> 2'-Deoxyinosine 5'-phosphate + Diphosphate (R03531, EC 3.6.1.66). Catalysed by XTP/dITP diphosphohydrolase: KFV11_07370.
- 2',3'-Cyclic AMP => 3'-AMP. 2',3'-Cyclic AMP + H2O <=> 3'-AMP (R03537, EC 3.1.4.16). Catalysed by 2',3'-cyclic-nucleotide 2'-phosphodiesterase: KFV11_04995.
- 2',3'-Cyclic GMP => Guanosine 3'-phosphate. 2',3'-Cyclic GMP + H2O <=> Guanosine 3'-phosphate (R05135, EC 3.1.4.16). Catalysed by 2',3'-cyclic-nucleotide 2'-phosphodiesterase: KFV11_04995.

Modules complete in this genome
- De novo purine biosynthesis, PRPP + glutamine => IMP (M00048)
- Adenine ribonucleotide biosynthesis, IMP => ADP,ATP (M00049)
- Guanine ribonucleotide biosynthesis, IMP => GDP,GTP (M00050)
- Deoxyribonucleotide biosynthesis, ADP/GDP/CDP/UDP => dATP/dGTP/dCTP/dUTP (M00053)
- PRPP biosynthesis, ribose-5P => PRPP (M00005)
